Base excision repair - Electrophorus electricus (electric eel)
KEGG pathway eee03410
Organism: Electrophorus electricus (electric eel) (Eukaryotes > Animals > Fishes > Gymnotiformes)
Genes are placed on KEGG's reference pathway by orthology. The organism may not use every step.
Class: Genetic Information Processing > Replication and repair

Base excision repair (BER) is the predominant DNA damage repair pathway for the processing of small base lesions, derived from oxidation and alkylation damages. BER is normally defined as DNA repair initiated by lesion-specific DNA glycosylases and completed by either of the two sub-pathways: short-patch BER where only one nucleotide is replaced and long-patch BER where 2-13 nucleotides are replaced. Each sub-pathway of BER relies on the formation of protein complexes that assemble at the site of the DNA lesion and facilitate repair in a coordinated fashion. This process of complex formation appears to provide an increase in specificity and efficiency to the BER pathway, thereby facilitating the maintenance of genome integrity by preventing the accumulation of highly toxic repair intermediates.

Genes
- parp3 (113569580): poly [ADP-ribose] polymerase 3 [K10798; EC 2.4.2.-]
- pole3 (113570179): DNA polymerase epsilon subunit 3 [K02326; EC 2.7.7.7]
- parp1 (113570835): poly [ADP-ribose] polymerase 1 [K24070; EC 2.4.2.30]
- pole2 (113571395): DNA polymerase epsilon subunit 2-like [K02325; EC 2.7.7.7]
- pold4 (113571522): DNA polymerase delta subunit 4 [K03505]
- rfc3 (113571780): replication factor C subunit 3 [K10756]
- tdp1 (113572167): tyrosyl-DNA phosphodiesterase 1 [K10862; EC 3.1.4.-]
- smug1 (113572404): single-strand selective monofunctional uracil DNA glycosylase [K10800; EC 3.2.2.-]
- neil1 (113573192): endonuclease 8-like 1 isoform X1 [K10567; EC 3.2.2.-, 4.2.99.18]
- lig3 (113573694): DNA ligase 3 [K10776; EC 6.5.1.1]
- pold3 (113573931): DNA polymerase delta subunit 3 [K03504]
- xrcc1 (113574424): DNA repair protein XRCC1 [K10803]
- pole4 (113574467): DNA polymerase epsilon subunit 4 [K03506; EC 2.7.7.7]
- si:ch211-141o9.10 (113574810): uncharacterized protein LOC113574810 isoform X1 [K10771; EC 3.1.11.2]
- rfc2 (113574957): replication factor C subunit 2 isoform X1 [K10755]
- apex1 (113575363): DNA-(apurinic or apyrimidinic site) lyase [K10771; EC 3.1.11.2]
- fen1 (113575647): flap endonuclease 1 [K04799; EC 3.1.-.-]
- adprs (113576641): poly(ADP-ribose) glycohydrolase ARH3 isoform X1 [K11687; EC 3.2.1.143]
- unga (113576929): uracil-DNA glycosylase isoform X1 [K03648; EC 3.2.2.27]
- poll (113577002): LOW QUALITY PROTEIN: DNA polymerase lambda [K03512; EC 2.7.7.7, 4.2.99.-]
- rfc5 (113577789): replication factor C subunit 5 [K10756]
- rfc4 (113578669): replication factor C subunit 4 [K10755]
- neil3 (113579935): endonuclease 8-like 3 isoform X1 [K10569; EC 3.2.2.-, 4.2.99.18]
- rfc1 (113579949): replication factor C subunit 1 [K10754]
- pnkp (113582030): bifunctional polynucleotide phosphatase/kinase isoform X1 [K08073; EC 3.1.3.32, 2.7.1.78]
- pcna (113582494): proliferating cell nuclear antigen [K04802]
- polg2 (113583272): DNA polymerase subunit gamma-2, mitochondrial isoform X1 [K02333]
- pargl (113583619): poly(ADP-ribose) glycohydrolase-like isoform X1 [K07759; EC 3.2.1.143]
- ungb (113583624): uracil-DNA glycosylase-like isoform X1 [K03648; EC 3.2.2.27]
- aptx (113583868): aprataxin isoform X1 [K10863; EC 3.6.1.70, 3.6.1.71, 3.6.1.72]
- parp2 (113584153): poly [ADP-ribose] polymerase 2 [K10798, K28005; EC 2.4.2.-, 2.4.2.30]
- ogg1 (113584307): N-glycosylase/DNA lyase [K03660; EC 3.2.2.-, 4.2.99.18]
- hmgb1a (113584910): high mobility group protein B1 [K10802]
- pole (113585582): LOW QUALITY PROTEIN: DNA polymerase epsilon catalytic subunit A [K02324; EC 2.7.7.7]
- tdg.2 (113586428): G/T mismatch-specific thymine DNA glycosylase-like isoform X1 [K20813; EC 3.2.2.29]
- tdg.1 (113586448): G/T mismatch-specific thymine DNA glycosylase-like isoform X1 [K20813; EC 3.2.2.29]
- mutyh (113586876): adenine DNA glycosylase isoform X1 [K03575; EC 3.2.2.31]
- polg (113588520): DNA polymerase subunit gamma-1 [K02332; EC 2.7.7.7]
- lig1 (113588962): DNA ligase 1 [K10747; EC 6.5.1.1, 6.5.1.6, 6.5.1.7]
- mbd4 (113589235): methyl-CpG-binding domain protein 4 isoform X1 [K10801; EC 3.2.2.-]
- hmgb1b (113589274): high mobility group protein B1-like [K10802]
- pold1 (113589853): LOW QUALITY PROTEIN: DNA polymerase delta catalytic subunit [K02327; EC 2.7.7.7]
- zgc:110269 (113590030): flap endonuclease-1 [K04799; EC 3.1.-.-]
- polb (113590680): DNA polymerase beta [K02330; EC 2.7.7.7, 4.2.99.-]
- parga (113590852): poly(ADP-ribose) glycohydrolase-like [K07759; EC 3.2.1.143]
- nthl1 (113591342): endonuclease III-like protein 1 [K10773; EC 3.2.2.-, 4.2.99.18]
- pold2 (113591389): DNA polymerase delta subunit 2 [K02328]
- mpg (113592113): DNA-3-methyladenine glycosylase [K03652; EC 3.2.2.21]
